# RNA processing > mRNA silencing > miRNA pathway > miRNA recruiting factor (AGO1/AGO10)

Organism: Carica papaya
Source: MapMan bin assignment (PLAZA 5.0)

Genes assigned to this bin (2):
- Cpa.g.sc75.90
- Cpa.g.sc44.130

Identifier: 16.9.2.7
Parent bin: RNA processing > mRNA silencing > miRNA pathway
